Pathway: Nitrotoluene degradation - Roseivirga spongicola
KEGG pathway rsr00633
Organism: Roseivirga spongicola (Prokaryotes > Bacteria > Bacteroidota > Roseivirga)
Projected from a reference pathway through KEGG orthologs, so not all of it need apply to this organism.
Class: Metabolism > Xenobiotics biodegradation and metabolism

Reactions:
- Trinitrotoluene => 4-Hydroxylamino-2,6-dinitrotoluene. Trinitrotoluene + 2 NADPH + 2 H+ <=> 4-Hydroxylamino-2,6-dinitrotoluene + 2 NADP+ + H2O (R08014, EC 1.-.-.-). Catalysed by nitroreductase / dihydropteridine reductase: nfsB (T7867_00175); N-ethylmaleimide reductase: T7867_02870.
- Trinitrotoluene => 4-Hydroxylamino-2,6-dinitrotoluene. Trinitrotoluene + 2 NADH + 2 H+ <=> 4-Hydroxylamino-2,6-dinitrotoluene + 2 NAD+ + H2O (R08017, EC 1.-.-.-). Catalysed by nitroreductase / dihydropteridine reductase: nfsB; N-ethylmaleimide reductase: T7867_02870.
- Trinitrotoluene => 2-Hydroxylamino-4,6-dinitrotoluene. Trinitrotoluene + 2 NADH + 2 H+ <=> 2-Hydroxylamino-4,6-dinitrotoluene + 2 NAD+ + H2O (R08042, EC 1.-.-.-). Catalysed by nitroreductase / dihydropteridine reductase: nfsB; N-ethylmaleimide reductase: T7867_02870.
